Organism: [Brevibacterium] flavum. Proteins placed by automatic annotation (unreviewed entries).

Sub-pathway: D-ribose 5-phosphate from beta-D-ribopyranose
Step 2 of 2: ribokinase (EC 2.7.1.15). Genes: rbsK (YH66_07235, A0A0F6Z542), rbsK (YH66_11250, A0A0F6Z6U5)
  D-ribose + ATP = D-ribose 5-phosphate + ADP + H(+) [RHEA:13697]

Pathway: D-ribose degradation (carbohydrate metabolism) in [Brevibacterium] flavum.
